Protein export - Poecilia formosa (Amazon molly)
KEGG pathway pfor03060
Organism: Poecilia formosa (Amazon molly) (Eukaryotes > Animals > Fishes > other Teleostei)
Genes are placed on KEGG's reference pathway by orthology. The organism may not use every step.
Class: Genetic Information Processing > Folding, sorting and degradation

The protein export is the active transport of proteins from the cytoplasm to the exterior of the cell, or to the periplasmic compartment in Gram-negative bacteria. The sec dependent pathway is the general protein export system that transports newly synthesized proteins into or across the cell membrane. The translocation channel is formed from a conserved trimeric membrane protein complex, called the Sec61/SecY complex. The twin-arginine translocation (Tat) pathway is another protein transport system that transports folded proteins in bacteria, archaea, and chloroplasts. Many Tat systems comprise three functionally different membrane proteins, TatA, TatB, and TatC, but TatA and TatE seem to have overlapping functions, with TatA having by far the more important role.

## Genes
get3 (103132097): ATPase ASNA1 [K01551; EC 7.3.2.7, 7.3.-.-]
srp14 (103136092): signal recognition particle subunit SRP14 [K03104]
srp19 (103131406): signal recognition particle subunit SRP19 [K03105]
srp54 (103153843): signal recognition particle 54 kDa protein [K03106; EC 3.6.5.4]
srp68 (103153202): signal recognition particle subunit SRP68 [K03107]
srp72 (103152178): signal recognition particle subunit SRP72 [K03108]
oxa1l (103137608): YidC/Oxa1 family membrane protein insertase [K03217]
sec61g (107835785): protein transport protein Sec61 subunit gamma [K07342]
sec61b (103140873): protein transport protein Sec61 subunit beta [K09481]
hspa5 (103150004): 78 kDa glucose-regulated protein [K09490; EC 5.6.1.10]
sec63 (103138681): translocation protein SEC63 homolog isoform X1 [K09540]
immp1l (103136531): mitochondrial inner membrane protease subunit 1 [K09647; EC 3.4.21.-]
immp2l (103130038): mitochondrial inner membrane protease subunit 2 [K09648; EC 3.4.21.-]
103143230: protein transport protein Sec61 subunit alpha-like 1 [K10956]
103145786: protein transport protein Sec61 subunit alpha-like 1 [K10956]
srprb (103136353): signal recognition particle receptor subunit beta [K12272]
sec62 (103146083): translocation protein SEC62 [K12275]
spcs1 (103144344): signal peptidase complex subunit 1 [K12946; EC 3.4.-.-]
spcs2 (103152985): signal peptidase complex subunit 2 [K12947; EC 3.4.-.-]
spcs3 (103153625): signal peptidase complex subunit 3 [K12948; EC 3.4.-.-]
sec11a (103149881): signal peptidase complex catalytic subunit SEC11A [K13280; EC 3.4.21.89]
srpra (103145359): signal recognition particle receptor subunit alpha [K13431]
sgta (103131012): small glutamine-rich tetratricopeptide repeat-containing protein alpha [K16365]
get1 (103153991): tail-anchored protein insertion receptor [K22384]
get4 (103143422): Golgi to ER traffic protein 4 [K23387]
ubl4a (103145824): ubiquitin-like protein 4 [K23388]
bag6 (103154651): large proline-rich protein BAG6 [K23390]
tmem208 (103146172): SRP-independent targeting protein 2 [K27164]
